Pathway: Nucleotide excision repair - Paraburkholderia terrae
KEGG pathway pter03420
Organism: Paraburkholderia terrae (Prokaryotes > Bacteria > Betaproteobacteria > Paraburkholderia)
Genes are placed on KEGG's reference pathway by orthology. The organism may not use every step.
Class: Genetic Information Processing > Replication and repair

Genes
mfd (C2L65_08340): transcription-repair coupling factor [K03723; EC 5.6.2.4]
uvrA (C2L65_05175): excinuclease ABC subunit A [K03701]
C2L65_01685: excinuclease ABC subunit UvrA [K03701]
C2L65_43805: excinuclease ABC subunit A [K03701]
C2L65_10320: excinuclease ABC subunit UvrB [K03702]
C2L65_04520: excinuclease ABC subunit UvrC [K03703]
C2L65_04960: DNA helicase II [K03657; EC 5.6.2.4]
C2L65_04250: ATP-dependent helicase [K03657; EC 5.6.2.4]
C2L65_28365: DNA polymerase I [K02335; EC 2.7.7.7]
ligA (C2L65_06295): NAD-dependent DNA ligase LigA [K01972; EC 6.5.1.2]
C2L65_23435: ATP-dependent DNA helicase [K10844; EC 5.6.2.3]
